Basal transcription factors - Puntigrus tetrazona (Sumatra barb)
KEGG pathway ptet03022
Organism: Puntigrus tetrazona (Sumatra barb) (Eukaryotes > Animals > Fishes > Cypriniformes)
Projected from a reference pathway through KEGG orthologs, so not all of it need apply to this organism.
Class: Genetic Information Processing > Transcription

[Genes]
* cdk7 (122344756): cyclin-dependent kinase 7 [K02202; EC 2.7.11.22, 2.7.11.23]
* tbpl1 (122328690): TATA box-binding protein-like 1 [K03120]
* tbp (122356963): TATA-box-binding protein [K03120]
* tbpl2 (122361631): TATA box-binding protein-like 2 isoform X1 [K03120]
* gtf2a1 (122325095): transcription initiation factor IIA subunit 1 isoform X1 [K03122]
* gtf2a1l (122327839): TFIIA-alpha and beta-like factor [K03122]
* gtf2a2 (122348545): transcription initiation factor IIA subunit 2 [K03123]
* gtf2b (122362231): transcription initiation factor IIB [K03124]
* taf1 (122345621): transcription initiation factor TFIID subunit 1 isoform X1 [K03125; EC 2.3.1.48, 2.7.11.1]
* taf12 (122360423): transcription initiation factor TFIID subunit 12 [K03126]
* taf13 (122329011): transcription initiation factor TFIID subunit 13 [K03127]
* taf2 (122361021): transcription initiation factor TFIID subunit 2 isoform X1 [K03128]
* taf4b (122324434): transcription initiation factor TFIID subunit 4 [K03129]
* taf4l (122330528): transcription initiation factor TFIID subunit 4 isoform X1 [K03129]
* taf4 (122354182): transcription initiation factor TFIID subunit 4 isoform X1 [K03129]
* 122362666: LOW QUALITY PROTEIN: transcription initiation factor TFIID subunit 4 [K03129]
* taf5l (122324849): TAF5-like RNA polymerase II p300\/CBP-associated factor-associated factor 65 kDa subunit 5L [K03130]
* taf5 (122345549): transcription initiation factor TFIID subunit 5 [K03130]
* taf6 (122346013): transcription initiation factor TFIID subunit 6 [K03131]
* taf6l (122347861): TAF6-like RNA polymerase II p300\/CBP-associated factor-associated factor 65 kDa subunit 6L [K03131]
* taf7 (122358243): transcription initiation factor TFIID subunit 7 [K03132]
* taf10 (122350235): transcription initiation factor TFIID subunit 10 [K03134]
* taf11 (122328876): transcription initiation factor TFIID subunit 11 [K03135]
* gtf2e1 (122352133): general transcription factor IIE subunit 1 [K03136]
* gtf2e2 (122348470): transcription initiation factor IIE subunit beta [K03137]
* 122332086: LOW QUALITY PROTEIN: general transcription factor IIF subunit 1-like [K03138]
* 122332168: general transcription factor IIF subunit 1-like [K03138]
* gtf2f2a (122334819): general transcription factor IIF subunit 2 isoform X1 [K03139; EC 5.6.2.-]
* gtf2f2b (122351225): general transcription factor IIF subunit 2b [K03139; EC 5.6.2.-]
* gtf2h1 (122330647): general transcription factor IIH subunit 1 [K03141]
* gtf2h2 (122344676): general transcription factor IIH subunit 2 isoform X1 [K03142]
* gtf2h3 (122346191): general transcription factor IIH subunit 3 isoform X1 [K03143]
* gtf2h4 (122323600): general transcription factor IIH subunit 4 [K03144]
* ccnh (122345177): cyclin-H [K06634]
* mnat1 (122356325): CDK-activating kinase assembly factor MAT1 [K10842]
* ercc3 (122347003): general transcription and DNA repair factor IIH helicase subunit XPB [K10843; EC 5.6.2.4]
* ercc2 (122359501): general transcription and DNA repair factor IIH helicase subunit XPD [K10844; EC 5.6.2.3]
* gtf2h5 (122324634): general transcription factor IIH subunit 5 [K10845]
* taf9 (122326599): transcription initiation factor TFIID subunit 9 [K14535]
* taf8 (122328768): LOW QUALITY PROTEIN: transcription initiation factor TFIID subunit 8 [K14649]
* 122328779: LOW QUALITY PROTEIN: transcription initiation factor TFIID subunit 8-like [K14649]
* taf3 (122343292): LOW QUALITY PROTEIN: transcription initiation factor TFIID subunit 3 [K14650]
